purine deoxyribonucleosides salvage

Organism: Carica papaya
Source: PapayaCyc enzyme list, placed on PMN pathways by enzyme name (computationally predicted pathway/genome database)

Identifier: PWY-7224
Pathway class: Metabolic Clusters; Purine Nucleotide Salvage
Evidence in the reference record: experimental

Summary (from the reference record of this pathway):
General Background Deoxyribonucleotides are synthesised de novo at the diphosphate level through reduction of the 2’-hydroxyl group of the corresponding ribonucleotides (see adenosine deoxyribonucleotides de novo biosynthesis II and guanosine deoxyribonucleotides de novo biosynthesis II). This reduction is mediated by the key enzyme ribonucleoside-diphosphate reductase. The de novo synthesis of ribonucleotides is very expensive, and organisms have adapted to salvage potential precursors from their environment. Since nucleotides can not be imported into the cell due to the negative charge of the phosphate groups, salvage is limited to free bases and nucleosides. Salvage is very important for many types of organisms and cells. It has been shown that in quiescent or terminally differentiated mammalian cells, resting in the G0 phase, ribonucleotide reductase is not produced due to a block during transcription and the cells rely on salvage for deoxyribonucleotides for DNA repair [PMID 3044582, 1696835]. Similarly, the salvage pathway is the sole provider of deoxyribonucleotides to be used in DNA repair or mitochondrial DNA replication in G1 cells. The deoxyribonucleosides enter through the cell membrane by facilitated diffusion via a low affinity, high capacity, non-concentrative nucleoside carrier protein with a wide specificity, possessed by almost all animal cells [PMID 3048401]. The next step in the salvage pathway is the phosphorylation of the nucleosides to monophosphates. Once phosphorylation occurs, the nucleotides are trapped intracellularly due to their negative charge. About This Pathway The salvage of purine deoxynucleosides to deoxynucleotides is common, but not universal. For example, the yeast Saccharomyces cerevisiae does not have the enzymes that phosphorylate purine deoxynucleosides to deoxynucleoside monophopsphates, and thus is not able to utilize this salvage pathway. Mammalian cells contain four principal nucleoside kinase salvage enzymes, namely deoxycytidine kinase (DCK, EC 2.7.1.74), thymidine kinases 1 and 2 (TK1 and TK2, EC 2.7.1.21), and deoxyguanosine kinase (DGUOK, EC 2.7.1.113). In addition, adenosine kinase (ADK, EC 2.7.1.20) should also be considered a deoxyribonucleoside salvage enzyme, because it is can phosphorylate 2'-deoxyadenosine, although with much lower efficiency that the other enzymes [PMID 7494863]. The phosphorylation of purine deoxyribonucleosides in mammalian cells is mediated predominantly by two of these enzymes, the cytosolic deoxycytidine kinase (DCK) and the mitochondrial deoxyguanosine kinase (DGUOK). The mitochondrial deoxyguanosine kinase is responsible for phosphorylation of purine deoxyribonucleosides in the mitochondrial matrix. It phosphorylate 2'-deoxyguanosine and 2'-deoxyinosine with high affinity (Km < 25 μM) and 2'-deoxyadenosine with lower affinity (Km > 60 μM) [PMID 6295492]. Despite of its name, deoxycytidine kinase catalyzes the phosphorylation of not only 2'-deoxycytidine but also 2'-deoxyadenosine and 2'-deoxyguanosine [PMID 3030413, 7494863]. The enzyme can utilize either ATP or UTP as phosphoryl donors, and based on comparison of in vitro kinetic data of cytarabine phosphorylation by both compounds it has been suggested that UTP is the in vivo relevant donor [PMID 2021937, 1406603]. While there do not appear to exist dedicated enzymes that catalyze the phosphorylation of deoxyribonucleoside 5'-monophosphates to the diphosphate form, the enzymes that catalyze the phosphorylation of ribonucleoside monophosphates, namely adenylate kinase (EC 2.7.4.3) and guanylate kinase (EC 2.7.4.8), appear to also catalyze the reaction with the deoxynucleotides in all species studied so far [PMID 11008000]. Once the diphosphate forms are generated, they are phosphorylated to the triphosphate forms by the broad-substrate range nucleoside-diphosphate kinase (EC 2.7.4.6) [PMID 1659321, 12009894].

Steps:
1. 2'-deoxyadenosine + ATP => H+ + dAMP + ADP (EC 2.7.1.74, 2.7.1.76, 2.7.1.145; DEOXYADENOSINE-KINASE-RXN)
   enzyme: 2'-deoxyadenosine kinase, encoded by EVM.TU.SUPERCONTIG_66.21
2. ATP + dAMP => ADP + dADP (EC 2.7.4.13, 2.7.4.11; DEOXYADENYLATE-KINASE-RXN)
   no enzyme is linked to this step in the database
3. ATP + dADP => ADP + dATP (EC 2.7.4.6; DADPKIN-RXN)
   no enzyme is linked to this step in the database
4. 2'-deoxyguanosine + ATP => H+ + dGMP + ADP (EC 2.7.1.74, 2.7.1.113, 2.7.1.145; DEOXYGUANOSINE-KINASE-RXN)
   enzyme: 2'-deoxyguanosine kinase, encoded by EVM.TU.SUPERCONTIG_66.21
5. ATP + dGMP <=> ADP + dGDP (EC 2.7.4.13, 2.7.4.12; GMKALT-RXN)
   no enzyme is linked to this step in the database
6. ATP + dGDP => ADP + dGTP (EC 2.7.4.6; DGDPKIN-RXN)
   no enzyme is linked to this step in the database

Genes (1): EVM.TU.SUPERCONTIG_66.21
